Sphingolipid metabolism in unclassified Coprococcus (metagenomic species pangenome msp_0989)
Subsystem of Gut microbiome atlas model msp_0989, a genome-scale metabolic model of unclassified Coprococcus (metagenomic species pangenome msp_0989). It holds 6 reactions.
The model file names no subsystems; reactions are grouped by the subsystem or pathway that their identifiers have in BiGG, VMH, KEGG or MetaCyc, so a group may be only a fragment of its pathway.

1. beta-D-Galactosyl-1,4-beta-D-glucosylceramide galactohydrolase (rxn02409), EC 3.2.1.23
   H2O + LacCer -> beta D-Galactose + Glucocerebroside  (cytosol)

2. D-Glucosyl-N-acylsphingosine glucohydrolase (rxn01089), EC 3.2.1.45
   H2O + Glucocerebroside -> D-Glucose + Ceramide  (cytosol)

3. Acylneuraminyl hydrolase (rxn02821), EC 3.2.1.18
   H2O + GM4 -> Neu5Ac + Cerebroside  (cytosol)

4. Sulfatide sulfohydrolase (rxn06798), EC 3.1.6.1, 3.1.6.8
   H2O + Sulfatide -> Sulfate + H+ + Cerebroside  (cytosol)

5. beta-D-Galactosyl-1,4-beta-D-glucosylceramide galactohydrolase (rxn11567), EC 3.2.1.23
   H2O + LacCer -> Galactose + Glucocerebroside  (cytosol)

6. Digalactosylceramide galactohydrolase (rxn11587), EC 3.2.1.22
   H2O + Digalactosylceramide -> Galactose + Cerebroside  (cytosol)